Target: Mtcl1
Organism: Mus musculus (translated from human by orthology)
Identifier: Q3UHU5
Protein name: Microtubule cross-linking factor 1

Regulation collected from pathway and interaction resources:
- Ar (Androgen receptor) regulates transcription of Mtcl1 [HTRIdb; PMID 20610535]
- Foxp3 (Forkhead box protein P3) regulates transcription of Mtcl1 [HTRIdb; PMID 20554955]